One subsystem of 16bestgem Saccharina japonica, a genome-scale metabolic model of Saccharina japonica: 4 reactions and 3 genes.

- a 1-(1-alkenyl)-sn-glycero-3-phosphocholine + H2O → a 1-alk-1-enyl-sn-glycerol + phosphocholine + H+ in the cytosol. RXN-17737, encoded by SJ16608 and SJ16609.
- a 1-O-(alk-1-enyl)-sn-glycero-3-phosphoethanolamine + H2O → a 1-alk-1-enyl-sn-glycerol + O-phosphoethanolamine + H+ in the cytosol. RXN-17738, encoded by SJ16608 and SJ16609.
- a 1-O-(alk-1-enyl)-sn-glycero-3-phosphoethanolamine + H2O → a 1-O-(alk-1-enyl)-sn-3-phosphoglycerol + ethanolamine + H+ in the cytosol. RXN-17740, encoded by SJ04026.
- a 1-(1-alkenyl)-sn-glycero-3-phosphocholine + H2O → a 1-O-(alk-1-enyl)-sn-3-phosphoglycerol + choline + H+ in the cytosol. RXN-17741, encoded by SJ04026.

Subsystem: plasmalogen degradation